MapMan bin: Solute transport > primary active transport > ABC superfamily > ABC1 family > subfamily ABCD transporter
Species: Elaeis guineensis
Database: MapMan bin assignment (PLAZA 5.0)
Identifier: 24.1.3.1.3
Parent bin: Solute transport > primary active transport > ABC superfamily > ABC1 family

Genes assigned to this bin (6):
- p5.00_sc00050_p0041
- p5.00_sc00045_p0141
- p5.00_sc00012_p0206
- p5.00_sc00051_p0033
- p5.00_sc00051_p0035
- p5.00_sc00051_p0032
